MapMan bin: Protein translocation > chloroplast > thylakoid membrane SRP insertion system > SRP receptor protein (cpFtsY)
Species: Brachypodium distachyon
Database: MapMan bin assignment (PLAZA 5.0)
Identifier: 23.1.7.4
Parent bin: Protein translocation > chloroplast > thylakoid membrane SRP insertion system

Genes assigned to this bin (1):
- LOC100844057 (cell division protein FtsY homolog, chloroplastic)
